Purine biosynthesis in Propioniciclava coleopterorum HDW11

Genome GCF_011393335.1 (Actinomycetota); 13 of 20 orthologous groups present.

- PurF, Glutamine phosphoribosylpyrophosphate amidotransferase (COG0034; EC 2.4.2.14): G7070_RS11295 (WP_166233830.1, 490 aa)
- PurD, Phosphoribosylamine-glycine ligase (COG0151; EC 6.3.4.13): G7070_RS11145 (WP_166233802.1, 424 aa)
- PurN, Folate-dependent phosphoribosylglycinamide formyltransferase (COG0299; EC 2.1.2.2): G7070_RS13185 (WP_166234117.1, 204 aa)
- PurU, Formyltetrahydrofolate hydrolase (COG0788; EC 3.5.1.10): G7070_RS13260 (WP_166234131.1, 283 aa)
- PurL1, Phosphoribosylformylglycinamidine (FGAM) synthase, synthetase domain (COG0046; EC 6.3.5.3): G7070_RS11280 (WP_166233827.1, 752 aa)
- PurL2, Phosphoribosylformylglycinamidine (FGAM) synthase, glutamine amidotransferase domain (COG0047; EC 6.3.5.3): G7070_RS11255 (WP_166233822.1, 225 aa)
- PurE, Phosphoribosylcarboxyaminoimidazole (NCAIR) mutase (COG0041; EC 5.4.99.18): G7070_RS02355 (WP_166231680.1, 165 aa)
- PurB, Adenylosuccinate lyase (COG0015; EC 4.3.2.2): G7070_RS11170 (WP_166233807.1, 477 aa)
- PurH, Phosphoribosylaminoimidazolecarboxamide formyltransferase (AICAR transformylase) (COG0138; EC 2.1.2.3): G7070_RS13190 (WP_166234118.1, 516 aa)
- PurA, Adenylosuccinate synthase (COG0104; EC 6.3.4.4): G7070_RS11055 (WP_166233789.1, 427 aa)
- GuaB, IMP dehydrogenase/GMP reductase (COG0516; EC 1.1.1.205): G7070_RS02550 (WP_166234904.1, 368 aa), G7070_RS02555 (WP_206079904.1, 506 aa), G7070_RS12340 (WP_166233986.1, 488 aa)
- GuaA1, GMP synthase, glutamine amidotransferase domain (COG0518; EC 6.3.5.2): G7070_RS02515 (WP_166231726.1, 242 aa), G7070_RS13105 (WP_166234103.1, 523 aa)
- GuaA2, GMP synthase, PP-ATPase domain/subunit (COG0519; EC 6.3.5.2): G7070_RS13105 (WP_166234103.1, 523 aa)
Not found in this genome: PurT (COG0027), PurS (COG1828), PurM (COG0150), PurK (COG0026), PurC (COG0152), PurP (COG1759), PurO (COG3363)
